Fatty acid biosynthesis in Anaerotruncus colihominis

Class: Lipid metabolism. Proteins placed by automatic annotation (unreviewed entries).

Member: beta-ketoacyl-[acyl-carrier-protein] synthase III (EC 2.3.1.180). Genes: fabH (B5F11_10720, A0A1Y4N078)
  malonyl-[ACP] + acetyl-CoA + H(+) = 3-oxobutanoyl-[ACP] + CO2 + CoA [RHEA:12080]
Member: 3-oxoacyl-[acyl-carrier-protein] reductase (EC 1.1.1.100). Genes: B5F11_10710 (A0A1Y4MQJ9), fabG (D0435_11135, A0A845QKR4)
  a (3R)-hydroxyacyl-[ACP] + NADP(+) = a 3-oxoacyl-[ACP] + NADPH + H(+) [RHEA:17397]
Member: beta-ketoacyl-[acyl-carrier-protein] synthase I (EC 2.3.1.41); beta-ketoacyl-[acyl-carrier-protein] synthase II (EC 2.3.1.179). Genes: B5F11_10700 (A0A1Y4MZ27), fabF (D0435_11140, A0A845QNC9)
  a fatty acyl-[ACP] + malonyl-[ACP] + H(+) = a 3-oxoacyl-[ACP] + holo-[ACP] + CO2 [RHEA:22836]
  (9Z)-hexadecenoyl-[ACP] + malonyl-[ACP] + H(+) = 3-oxo-(11Z)-octadecenoyl-[ACP] + holo-[ACP] + CO2 [RHEA:55040]
Other members. Genes: acpP (B5F11_10690, A0A174R2T5), acpP (D0435_14620, A0A845QML8), acpP (D0435_11090, A0A845QNB9), D0435_11095 (A0A845QQ85)
